Pathway: Steroid biosynthesis - Streptomyces olivoreticuli
KEGG pathway sov00100
Organism: Streptomyces olivoreticuli (Prokaryotes > Bacteria > Actinomycetota > Streptomyces)
Derived from the reference map by orthology, which does not show that the pathway is active here.
Class: Metabolism > Lipid metabolism

Reactions
  Vitamin D3 => Calcidiol. Vitamin D3 + Oxygen + 2 Reduced ferredoxin + 2 H+ <=> Calcidiol + 2 Oxidized ferredoxin + H2O (R11458, EC 1.14.15.22). Catalysed by vitamin D 1,25-hydroxylase: QZH56_33105.
  Calcidiol => Calcitriol. Calcidiol + Oxygen + 2 Reduced ferredoxin + 2 H+ <=> Calcitriol + 2 Oxidized ferredoxin + H2O (R11459, EC 1.14.15.22). Catalysed by vitamin D 1,25-hydroxylase: QZH56_33105.

Other genes on the map
  1,25-hydroxylase: [EC:1.14.15.22]
